A KEGG organism pathway
Organism: Sphingobacteriaceae bacterium GW460-11-11-14-LB5 (Prokaryotes > Bacteria > Bacteroidota > unclassified Sphingobacteriaceae)
Projected from a reference pathway through KEGG orthologs, so not all of it need apply to this organism.

Reaction sequence 1 (genes listed for only part of it):
1) L-Aspartate => 4-Phospho-L-aspartate. ATP + L-Aspartate <=> ADP + 4-Phospho-L-aspartate (R00480, EC 2.7.2.4). Catalysed by aspartate kinase: CA265_06275, CA265_09660; bifunctional aspartokinase / homoserine dehydrogenase 1: CA265_23475.
2) 4-Phospho-L-aspartate => L-Aspartate 4-semialdehyde. L-Aspartate 4-semialdehyde + Orthophosphate + NADP+ <=> 4-Phospho-L-aspartate + NADPH + H+ (R02291, EC 1.2.1.11). Catalysed by aspartate-semialdehyde dehydrogenase: CA265_15395.
3) L-Aspartate 4-semialdehyde => (2S,4S)-4-Hydroxy-2,3,4,5-tetrahydrodipicolinate. L-Aspartate 4-semialdehyde + Pyruvate <=> (2S,4S)-4-Hydroxy-2,3,4,5-tetrahydrodipicolinate + H2O (R10147, EC 4.3.3.7). Catalysed by 4-hydroxy-tetrahydrodipicolinate synthase: CA265_02050, CA265_08390.
4) (2S,4S)-4-Hydroxy-2,3,4,5-tetrahydrodipicolinate => 2,3,4,5-Tetrahydrodipicolinate. 2,3,4,5-Tetrahydrodipicolinate + NAD+ + H2O <=> (2S,4S)-4-Hydroxy-2,3,4,5-tetrahydrodipicolinate + NADH + H+ (R04198, EC 1.17.1.8). Catalysed by 4-hydroxy-tetrahydrodipicolinate reductase: CA265_15670. Alternatively: 2,3,4,5-Tetrahydrodipicolinate + NADP+ + H2O <=> (2S,4S)-4-Hydroxy-2,3,4,5-tetrahydrodipicolinate + NADPH + H+ (R04199, EC 1.17.1.8). Catalysed by 4-hydroxy-tetrahydrodipicolinate reductase: CA265_15670.
5) 2,3,4,5-Tetrahydrodipicolinate => N-Succinyl-2-L-amino-6-oxoheptanedioate. Succinyl-CoA + 2,3,4,5-Tetrahydrodipicolinate + H2O <=> CoA + N-Succinyl-2-L-amino-6-oxoheptanedioate (R04365, EC 2.3.1.117). Catalysed by 2,3,4,5-tetrahydropyridine-2,6-dicarboxylate N-succinyltransferase: CA265_02995.
6) N-Succinyl-2-L-amino-6-oxoheptanedioate <=> N-Succinyl-LL-2,6-diaminoheptanedioate. N-Succinyl-LL-2,6-diaminoheptanedioate + 2-Oxoglutarate <=> N-Succinyl-2-L-amino-6-oxoheptanedioate + L-Glutamate (R04475, EC 2.6.1.17). Catalysed by acetylornithine/N-succinyldiaminopimelate aminotransferase: CA265_18530.
7) N-Succinyl-LL-2,6-diaminoheptanedioate => LL-2,6-Diaminoheptanedioate. Reaction R02734. No gene is listed for this step.
8) LL-2,6-Diaminoheptanedioate <=> meso-2,6-Diaminoheptanedioate (R02735, EC 5.1.1.7). Catalysed by diaminopimelate epimerase: CA265_23025.
9) meso-2,6-Diaminoheptanedioate => L-Lysine. meso-2,6-Diaminoheptanedioate <=> L-Lysine + CO2 (R00451, EC 4.1.1.20). Catalysed by diaminopimelate decarboxylase: CA265_09655.

Further reactions:
  meso-2,6-Diaminoheptanedioate => UDP-N-acetylmuramoyl-L-alanyl-gamma-D-glutamyl-meso-2,6-diaminopimelate. ATP + UDP-N-acetylmuramoyl-L-alanyl-D-glutamate + meso-2,6-Diaminoheptanedioate <=> ADP + Orthophosphate + UDP-N-acetylmuramoyl-L-alanyl-gamma-D-glutamyl-meso-2,6-diaminopimelate (R02788, EC 6.3.2.13). Catalysed by UDP-N-acetylmuramoyl-L-alanyl-D-glutamate--2,6-diaminopimelate ligase: CA265_01980.
  UDP-N-acetylmuramoyl-L-alanyl-gamma-D-glutamyl-meso-2,6-diaminopimelate => UDP-N-acetylmuramoyl-L-alanyl-D-glutamyl-6-carboxy-L-lysyl-D-alanyl-D-alanine. ATP + UDP-N-acetylmuramoyl-L-alanyl-gamma-D-glutamyl-meso-2,6-diaminopimelate + D-Alanyl-D-alanine <=> ADP + Orthophosphate + UDP-N-acetylmuramoyl-L-alanyl-D-glutamyl-6-carboxy-L-lysyl-D-alanyl-D-alanine (R04617, EC 6.3.2.10). Catalysed by Alr-MurF fusion protein: CA265_04945; UDP-N-acetylmuramoyl-tripeptide--D-alanyl-D-alanine ligase: CA265_20345.
  L-Homoserine <=> L-Aspartate 4-semialdehyde. L-Homoserine + NAD+ <=> L-Aspartate 4-semialdehyde + NADH + H+ (R01773, EC 1.1.1.3). Catalysed by homoserine dehydrogenase: CA265_08170; bifunctional aspartokinase / homoserine dehydrogenase 1: CA265_23475.
  L-Homoserine <=> L-Aspartate 4-semialdehyde. L-Homoserine + NADP+ <=> L-Aspartate 4-semialdehyde + NADPH + H+ (R01775, EC 1.1.1.3). Catalysed by homoserine dehydrogenase: CA265_08170; bifunctional aspartokinase / homoserine dehydrogenase 1: CA265_23475.

The pathway described above: Lysine biosynthesis - Sphingobacteriaceae bacterium GW460-11-11-14-LB5
KEGG pathway sbx00300
Class: Metabolism > Amino acid metabolism
